Regulon: LOC103338886 targets
Species: Prunus mume
Database: PlantRegMap
Method: promoter scan with the factor's binding motif, no further support

Genes with the motif in their promoter (151):
LOC103318780, LOC103318898, LOC103318930, LOC103319018, LOC103319158, LOC103319343, LOC103319406, LOC103319409, LOC103319566, LOC103319663, LOC103319710, LOC103320003, LOC103320067, LOC103320260, LOC103320483, LOC103320595, LOC103320692, LOC103320903, LOC103321403, LOC103321407, LOC103321629, LOC103322022, LOC103322057, LOC103322089, LOC103322490,
LOC103322625, LOC103323002, LOC103323186, LOC103323443, LOC103323475, LOC103323668, LOC103323671, LOC103323794, LOC103324099, LOC103324240, LOC103324432, LOC103324708, LOC103324872, LOC103324892, LOC103325216, LOC103325484, LOC103325681, LOC103325709, LOC103325847, LOC103325930, LOC103325941, LOC103326178, LOC103326389, LOC103326629, LOC103326652,
LOC103326708, LOC103326819, LOC103327045, LOC103327095, LOC103327196, LOC103327432, LOC103327550, LOC103327685, LOC103327810, LOC103328016, LOC103328052, LOC103328176, LOC103328319, LOC103328617, LOC103328809, LOC103328835, LOC103329229, LOC103329262, LOC103329265, LOC103329292, LOC103329442, LOC103329712, LOC103330042, LOC103330103, LOC103330164,
LOC103330384, LOC103330416, LOC103330729, LOC103330783, LOC103331016, LOC103331218, LOC103331343, LOC103331522, LOC103331541, LOC103332221, LOC103332459, LOC103333270, LOC103333431, LOC103333861, LOC103334270, LOC103334415, LOC103334730, LOC103334969, LOC103335011, LOC103335036, LOC103335059, LOC103335387, LOC103336066, LOC103336367, LOC103336401,
LOC103336677, LOC103336957, LOC103336982, LOC103337021, LOC103337046, LOC103337342, LOC103337806, LOC103338296, LOC103338475, LOC103338674, LOC103338801, LOC103338807, LOC103339027, LOC103339158, LOC103339334, LOC103339345, LOC103339371, LOC103339687, LOC103339900, LOC103340295, LOC103340338, LOC103340652, LOC103340836, LOC103341467, LOC103341681,
LOC103342173, LOC103342261, LOC103342659, LOC103342872, LOC103343024, LOC103343041, LOC103343112, LOC103343175, LOC103343244, LOC103343644, LOC103343739, LOC103343818, LOC103344074, LOC103344151, LOC103344171, LOC103344485, LOC103344602, LOC103344682, LOC103344686, LOC107880106, LOC107880314, LOC107880407, LOC107881172, LOC107881564, LOC107881601,
TRNAV-AAC
